Organism: Mageeibacillus indolicus UPII9-5. Proteins placed by automatic annotation (unreviewed entries).

Sub-pathway: 1-deoxy-D-xylulose 5-phosphate from D-glyceraldehyde 3-phosphate and pyruvate
Step 1 of 1: 1-deoxy-D-xylulose-5-phosphate synthase (EC 2.2.1.7). Genes: dxs (HMPREF0868_1232, D3R2V1)
  D-glyceraldehyde 3-phosphate + pyruvate + H(+) = 1-deoxy-D-xylulose 5-phosphate + CO2 [RHEA:12605]

Pathway: 1-deoxy-D-xylulose 5-phosphate biosynthesis (metabolic intermediate biosynthesis) in Mageeibacillus indolicus UPII9-5.
